# Lipoic acid metabolism - Methanocella conradii
KEGG pathway mez00785
Organism: Methanocella conradii (Prokaryotes > Archaea > Methanobacteriota > Methanocella)
The steps and any description are KEGG's general ones. This genome's genes are matched to them by orthology.
Class: Metabolism > Metabolism of cofactors and vitamins

[Pyruvate oxidation, pyruvate => acetyl-CoA (module M00307, complete in this genome)]
1) Pyruvate + Thiamin diphosphate => 2-(alpha-Hydroxyethyl)thiamine diphosphate. Pyruvate + Thiamin diphosphate <=> 2-(alpha-Hydroxyethyl)thiamine diphosphate + CO2 (R00014, EC 1.2.4.1). Catalysed by pyruvate dehydrogenase E1 component subunit alpha: pdhA (Mtc_1890); pyruvate dehydrogenase E1 component subunit beta: pdhB (Mtc_1891).
2) 2-(alpha-Hydroxyethyl)thiamine diphosphate + Enzyme N6-(lipoyl)lysine <=> [Dihydrolipoyllysine-residue acetyltransferase] S-acetyldihydrolipoyllysine + Thiamin diphosphate (R03270, EC 1.2.4.1). Catalysed by pyruvate dehydrogenase E1 component subunit alpha: pdhA; pyruvate dehydrogenase E1 component subunit beta: pdhB.
3) [Dihydrolipoyllysine-residue acetyltransferase] S-acetyldihydrolipoyllysine => Acetyl-CoA + Enzyme N6-(dihydrolipoyl)lysine. Acetyl-CoA + Enzyme N6-(dihydrolipoyl)lysine <=> CoA + [Dihydrolipoyllysine-residue acetyltransferase] S-acetyldihydrolipoyllysine (R02569, EC 2.3.1.12). Catalysed by pyruvate dehydrogenase E2 component (dihydrolipoyllysine-residue acetyltransferase): pdhC (Mtc_1892).
  Alternative to steps 1-3: Pyruvate => Acetyl-CoA. Pyruvate + CoA + NAD+ <=> Acetyl-CoA + CO2 + NADH + H+ (R00209, EC 1.2.1.104). Catalysed by pyruvate dehydrogenase E1 component subunit alpha: pdhA; pyruvate dehydrogenase E1 component subunit beta: pdhB; dihydrolipoyl dehydrogenase: pdhD (Mtc_1893); pyruvate dehydrogenase E2 component (dihydrolipoyllysine-residue acetyltransferase): pdhC. Alternatively: 2 Reduced ferredoxin + Acetyl-CoA + CO2 + 2 H+ <=> 2 Oxidized ferredoxin + Pyruvate + CoA (R01196, EC 1.2.7.1). Catalysed by pyruvate ferredoxin oxidoreductase alpha subunit: porA-1 (Mtc_0842), porA-2 (Mtc_1765); pyruvate ferredoxin oxidoreductase beta subunit: porB-1 (Mtc_0843), porB-2 (Mtc_1766); pyruvate ferredoxin oxidoreductase delta subunit: porD-1 (Mtc_0841), porD-2 (Mtc_1763); pyruvate ferredoxin oxidoreductase gamma subunit: porC-1 (Mtc_0840), porC-2 (Mtc_1764).
4) Enzyme N6-(dihydrolipoyl)lysine <=> Enzyme N6-(lipoyl)lysine. Enzyme N6-(dihydrolipoyl)lysine + NAD+ <=> Enzyme N6-(lipoyl)lysine + NADH + H+ (R07618, EC 1.8.1.4). Catalysed by dihydrolipoyl dehydrogenase: pdhD.

[Lipoic acid biosynthesis, plants and bacteria, octanoyl-ACP => dihydrolipoyl-E2/H (module M00881, partly present)]
1) Octanoyl-[acp] => [Lipoyl-carrier protein E2]-N6-octanoyl-L-lysine. Reaction R12427. No gene is listed for this step.
2) [Lipoyl-carrier protein E2]-N6-octanoyl-L-lysine => Enzyme N6-(dihydrolipoyl)lysine. [Lipoyl-carrier protein E2]-N6-octanoyl-L-lysine + [Fe-S] cluster scaffold protein carrying a [4Fe-4S]2+ cluster + 2 S-Adenosyl-L-methionine + 2 Reduced [2Fe-2S] ferredoxin + 8 H+ <=> Enzyme N6-(dihydrolipoyl)lysine + [Fe-S] cluster scaffold protein + 2 Hydrogen sulfide + 4 Fe2+ + 2 L-Methionine + 2 5'-Deoxyadenosine + 2 Oxidized [2Fe-2S] ferredoxin (R12423, EC 2.8.1.8). Catalysed by lipoyl synthase: lipA (Mtc_1889).
3) From the substrate of step 1: Octanoyl-[acp] => [Glycine cleavage system H]-N6-octanoyl-L-lysine. Reaction R12428. No gene is listed for this step.
4) [Glycine cleavage system H]-N6-octanoyl-L-lysine => Dihydrolipoylprotein. [Glycine cleavage system H]-N6-octanoyl-L-lysine + [Fe-S] cluster scaffold protein carrying a [4Fe-4S]2+ cluster + 2 S-Adenosyl-L-methionine + 2 Reduced [2Fe-2S] ferredoxin + 8 H+ <=> Dihydrolipoylprotein + [Fe-S] cluster scaffold protein + 2 Hydrogen sulfide + 4 Fe2+ + 2 L-Methionine + 2 5'-Deoxyadenosine + 2 Oxidized [2Fe-2S] ferredoxin (R12424, EC 2.8.1.8). Catalysed by lipoyl synthase: lipA.

[Further reactions]
  Dihydrolipoylprotein <=> Lipoylprotein. Dihydrolipoylprotein + NAD+ <=> Lipoylprotein + NADH + H+ (R03815, EC 1.8.1.4). Catalysed by dihydrolipoyl dehydrogenase: pdhD.
  (R)-Lipoate => Lipoyl-AMP. ATP + (R)-Lipoate <=> Diphosphate + Lipoyl-AMP (R07770, EC 6.3.1.20). Catalysed by lipoate---protein ligase: Mtc_1899, Mtc_1898.
  Octanoic acid => [Lipoyl-carrier protein E2]-N6-octanoyl-L-lysine. ATP + Octanoic acid + Lipoyl-carrier protein E2 <=> [Lipoyl-carrier protein E2]-N6-octanoyl-L-lysine + AMP + Diphosphate (R12429, EC 6.3.1.20). Catalysed by lipoate---protein ligase: Mtc_1899, Mtc_1898.
  (R)-Lipoate => Lipoylprotein. ATP + (R)-Lipoate + Glycine cleavage system H <=> Lipoylprotein + AMP + Diphosphate (R12433, EC 6.3.1.20). Catalysed by lipoate---protein ligase: Mtc_1899, Mtc_1898.
  Dihydrolipoate => Dihydrolipoyl-AMP. ATP + Dihydrolipoate <=> Dihydrolipoyl-AMP + Diphosphate (R12434). Catalysed by lipoate---protein ligase: Mtc_1899, Mtc_1898.
  (R)-Lipoate => Enzyme N6-(lipoyl)lysine. ATP + (R)-Lipoate + Lipoyl-carrier protein E2 <=> Enzyme N6-(lipoyl)lysine + AMP + Diphosphate (R12449, EC 6.3.1.20). Catalysed by lipoate---protein ligase: Mtc_1899, Mtc_1898.

[Modules complete in this genome]
  Pyruvate oxidation, pyruvate => acetyl-CoA (M00307)
